Isopentenyl diphosphate biosynthesis via mevalonate pathway in Enterococcus devriesei

Class: Isoprenoid biosynthesis. Proteins placed by automatic annotation (unreviewed entries).

Other members. Genes: RV00_GL001784 (A0A1L8SWJ6), RV00_GL001782 (A0A1L8SWR7)
